A KEGG organism pathway
Organism: Telluria mixta (Prokaryotes > Bacteria > Betaproteobacteria > Telluria)
Genes are placed on KEGG's reference pathway by orthology. The organism may not use every step.

## Reaction sequence 1 (genes listed for only part of it)
(1) D-Erythrose 4-phosphate <=> 4-Phospho-D-erythronate. Reaction R01825. No gene is listed for this step.
(2) 4-Phospho-D-erythronate <=> 2-Oxo-3-hydroxy-4-phosphobutanoate. Reaction R04210. No gene is listed for this step.
(3) 2-Oxo-3-hydroxy-4-phosphobutanoate <=> O-Phospho-4-hydroxy-L-threonine. O-Phospho-4-hydroxy-L-threonine + 2-Oxoglutarate <=> 2-Oxo-3-hydroxy-4-phosphobutanoate + L-Glutamate (R05085, EC 2.6.1.52). Catalysed by phosphoserine aminotransferase: serC (P0M04_00775).
(4) O-Phospho-4-hydroxy-L-threonine => 2-Amino-3-oxo-4-phosphonooxybutyrate. O-Phospho-4-hydroxy-L-threonine + NAD+ <=> 2-Amino-3-oxo-4-phosphonooxybutyrate + NADH + H+ (R05681, EC 1.1.1.262). Catalysed by 4-hydroxythreonine-4-phosphate dehydrogenase: pdxA (P0M04_11230).
(5) 2-Amino-3-oxo-4-phosphonooxybutyrate => 3-Amino-2-oxopropyl phosphate. 2-Amino-3-oxo-4-phosphonooxybutyrate <=> 3-Amino-2-oxopropyl phosphate + CO2 (R07406, EC 1.1.1.262). Catalysed by 4-hydroxythreonine-4-phosphate dehydrogenase: pdxA.
(6) 3-Amino-2-oxopropyl phosphate => Pyridoxine phosphate. 3-Amino-2-oxopropyl phosphate + 1-Deoxy-D-xylulose 5-phosphate <=> Pyridoxine phosphate + Orthophosphate + 2 H2O (R05838, EC 2.6.99.2). Catalysed by pyridoxine 5-phosphate synthase: pdxJ (P0M04_19245).
(7) Pyridoxine phosphate => Pyridoxal phosphate. Pyridoxine phosphate + Oxygen <=> Hydrogen peroxide + Pyridoxal phosphate (R00278, EC 1.4.3.5). Catalysed by pyridoxamine 5'-phosphate oxidase: pdxH (P0M04_11920).

## Further reactions
O-Phospho-4-hydroxy-L-threonine => 4-Hydroxy-L-threonine. O-Phospho-4-hydroxy-L-threonine + H2O <=> 4-Hydroxy-L-threonine + Orthophosphate (R05086, EC 4.2.3.1). Catalysed by threonine synthase: thrC (P0M04_27120).
Pyridoxine <=> Pyridoxal. Pyridoxine + NADP+ <=> Pyridoxal + NADPH + H+ (R01708, EC 1.1.1.65). Catalysed by pyridoxine 4-dehydrogenase: P0M04_10575.
Pyridoxine <=> Pyridoxal. Pyridoxine + Oxygen <=> Pyridoxal + Hydrogen peroxide (R01711, EC 1.4.3.5). Catalysed by pyridoxamine 5'-phosphate oxidase: pdxH.
Pyridoxamine phosphate => Pyridoxal phosphate. Pyridoxamine phosphate + H2O + Oxygen <=> Pyridoxal phosphate + Ammonia + Hydrogen peroxide (R00277, EC 1.4.3.5). Catalysed by pyridoxamine 5'-phosphate oxidase: pdxH.
Pyridoxamine <=> Pyridoxal. Pyridoxamine + H2O + Oxygen <=> Pyridoxal + Ammonia + Hydrogen peroxide (R01710, EC 1.4.3.5). Catalysed by pyridoxamine 5'-phosphate oxidase: pdxH.

This pathway is Vitamin B6 metabolism - Telluria mixta.
KEGG pathway tmj00750
Class: Metabolism > Metabolism of cofactors and vitamins
